Pathway: Protein export - Chondrus crispus (carragheen)
KEGG pathway ccp03060
Organism: Chondrus crispus (carragheen) (Eukaryotes > Plants > Red algae > Florideophyceae)
The steps and any description are KEGG's general ones. This genome's genes are matched to them by orthology.
Only part of this genome's gene assignments is listed here.
Class: Genetic Information Processing > Folding, sorting and degradation

[Genes]
* CHC_T00006022001: hypothetical protein [K01551; EC 7.3.2.7, 7.3.-.-]
* CHC_T00006037001: hypothetical protein [K01551; EC 7.3.2.7, 7.3.-.-]
* CHC_T00009174001: probable arsenite translocating ATPase [K01551; EC 7.3.2.7, 7.3.-.-]
* CHC_T00005428001: hypothetical protein [K03070; EC 7.4.2.8]
* CHC_T00001989001: hypothetical protein [K03100; EC 3.4.21.89]
* CHC_T00008305001: signal recognition particle recognition component SRP54 [K03106; EC 3.6.5.4]
* CHC_T00001318001: hypothetical protein [K03217]
* CHC_T00004013001: hypothetical protein [K03217]
* CHC_T00003568001: hypothetical protein [K07342]
* CHC_T00002766001: hypothetical protein [K09490; EC 5.6.1.10]
* CHC_T00006407001: hypothetical protein [K09490; EC 5.6.1.10]
* CHC_T00002646001: hypothetical protein [K09540]
* CHC_T00003013001: hypothetical protein [K09647; EC 3.4.21.-]
* CHC_T00001378001: hypothetical protein [K12272]
* CHC_T00000271001: hypothetical protein [K13280; EC 3.4.21.89]
* CHC_T00009160001: TPR domain containing protein [K16365]
